Organism: Litoreibacter arenae DSM 19593. Proteins placed by automatic annotation (unreviewed entries).

Member: glutathione gamma-glutamate hydrolase (EC 3.4.19.13); gamma-glutamyltransferase (EC 2.3.2.2). Genes: thalar_00623 (S9S4T8)
  glutathione + H2O = L-cysteinylglycine + L-glutamate [RHEA:28807]
  an N-terminal (5-L-glutamyl)-[peptide] + an alpha-amino acid = 5-L-glutamyl amino acid + an N-terminal L-alpha-aminoacyl-[peptide] [RHEA:23904]
  an S-substituted glutathione + H2O = an S-substituted L-cysteinylglycine + L-glutamate [RHEA:59468]

Pathway: glutathione metabolism (sulfur metabolism) in Litoreibacter arenae DSM 19593.
